A KEGG organism pathway
Organism: Dictyoglomus turgidum (Prokaryotes > Bacteria > Dictyoglomota > Dictyoglomus)
Derived from the reference map by orthology, which does not show that the pathway is active here.
Only part of this genome's gene assignments is listed here.

Reactions
trans-3-Chloro-2-propene-1-ol => trans-3-Chloroallyl aldehyde. trans-3-Chloro-2-propene-1-ol + NAD+ <=> trans-3-Chloroallyl aldehyde + NADH + H+ (R05233, EC 1.1.1.1). Catalysed by alcohol dehydrogenase, propanol-preferring: Dtur_0630.
cis-3-Chloro-2-propene-1-ol => cis-3-Chloroallyl aldehyde. cis-3-Chloro-2-propene-1-ol + NAD+ <=> cis-3-Chloroallyl aldehyde + NADH + H+ (R05234, EC 1.1.1.1). Catalysed by alcohol dehydrogenase, propanol-preferring: Dtur_0630.

Name of this pathway: Chloroalkane and chloroalkene degradation - Dictyoglomus turgidum
KEGG pathway dtu00625
Class: Metabolism > Xenobiotics biodegradation and metabolism
